Glycogen biosynthesis in Actinomyces massiliensis F0489

Class: Glycan biosynthesis. Proteins placed by automatic annotation (unreviewed entries).

Other members. Genes: glgB (HMPREF1318_3088, J1HAS0)
